Caprolactam degradation - Polynucleobacter asymbioticus
KEGG pathway pnu00930
Organism: Polynucleobacter asymbioticus (Prokaryotes > Bacteria > Betaproteobacteria > Polynucleobacter)
Projected from a reference pathway through KEGG orthologs, so not all of it need apply to this organism.
Class: Metabolism > Xenobiotics biodegradation and metabolism

[Reactions]
5-Carboxy-2-pentenoyl-CoA => (3S)-3-Hydroxyadipyl-CoA. 5-Carboxy-2-pentenoyl-CoA + H2O <=> (3S)-3-Hydroxyadipyl-CoA (R06942, EC 4.2.1.17). Catalysed by enoyl-CoA hydratase: Pnuc_1558.
